Organism: Nipponia nippon. Proteins placed by automatic annotation (unreviewed entries).

Sub-pathway: alpha-D-mannose 1-phosphate from D-fructose 6-phosphate
Step 1 of 2: mannose-6-phosphate isomerase (EC 5.3.1.8). Genes: Y956_05474 (A0A091VH35)
  D-mannose 6-phosphate = D-fructose 6-phosphate [RHEA:12356]
Step 2 of 2: phosphomannomutase (EC 5.4.2.8). Genes: Y956_05208 (A0A091VU50), Y956_01258 (A0A091VZY8)
  alpha-D-mannose 1-phosphate = D-mannose 6-phosphate [RHEA:11140]

Pathway: GDP-alpha-D-mannose biosynthesis (nucleotide-sugar biosynthesis) in Nipponia nippon.
